Organism: Phyllostachys edulis
Source: MapMan bin assignment (PLAZA 5.0)

O-galactosyltransferase (11):
PH02Gene07598, PH02Gene10132, PH02Gene11925, PH02Gene15721, PH02Gene15775, PH02Gene19581, PH02Gene21944, PH02Gene24529, PH02Gene27643, PH02Gene36188, PH02Gene36190

Subgroup 2 (5):
PH02Gene46534 PH02Gene45831 PH02Gene11652 PH02Gene19343 PH02Gene09890

MapMan bin: Cell wall organisation > cell wall proteins > hydroxyproline-rich glycoprotein activities > arabinogalactan-protein activities > arabinogalactan protein glycosylation
Identifier: 21.4.1.1.5
Parent bin: Cell wall organisation > cell wall proteins > hydroxyproline-rich glycoprotein activities > arabinogalactan-protein activities
Child terms with annotated genes: Cell wall organisation > cell wall proteins > hydroxyproline-rich glycoprotein activities > arabinogalactan-protein activities > arabinogalactan protein glycosylation > hydroxyproline O-galactosyltransferase (GALT) (11); Cell wall organisation > cell wall proteins > hydroxyproline-rich glycoprotein activities > arabinogalactan-protein activities > arabinogalactan protein glycosylation > hydroxyproline-O-galactosyltransferase (HPGT) (5)
